Trbv13-2
Organism: Mus musculus (translated from human by orthology)
Evidence: text mining, prediction, high-throughput screens or automatic expansion of pathway diagrams; not curated as such by hand
Identifier: A0A140T8N6

Text-mined or predicted regulation:
1. Transcription factors without a cited paper, each regulates transcription of Trbv13-2: Ctcf [PAZAR, DoRothEA confidence D]